MapMan bin: RNA biosynthesis > RNA polymerase II-dependent transcription > transcription elongation > PAF1C transcription initiation and elongation complex
Species: Brassica oleracea
Database: MapMan bin assignment (PLAZA 5.0)
Identifier: 15.3.5.1
Parent bin: RNA biosynthesis > RNA polymerase II-dependent transcription > transcription elongation
Child terms with annotated genes: RNA biosynthesis > RNA polymerase II-dependent transcription > transcription elongation > PAF1C transcription initiation and elongation complex > component ELF7/PAF1 (1); RNA biosynthesis > RNA polymerase II-dependent transcription > transcription elongation > PAF1C transcription initiation and elongation complex > component VIP4/LEO1 (2); RNA biosynthesis > RNA polymerase II-dependent transcription > transcription elongation > PAF1C transcription initiation and elongation complex > component VIP5/RTF1 (1); RNA biosynthesis > RNA polymerase II-dependent transcription > transcription elongation > PAF1C transcription initiation and elongation complex > component VIP6/CTR9 (1); RNA biosynthesis > RNA polymerase II-dependent transcription > transcription elongation > PAF1C transcription initiation and elongation complex > component CDC73/PHP (1); RNA biosynthesis > RNA polymerase II-dependent transcription > transcription elongation > PAF1C transcription initiation and elongation complex > component VIP3/SKI8 (2)

RNA biosynthesis > RNA polymerase II-dependent transcription > transcription elongation > PAF1C transcription initiation and elongation complex > component ELF7/PAF1 (1):
- BolC9t60139H

RNA biosynthesis > RNA polymerase II-dependent transcription > transcription elongation > PAF1C transcription initiation and elongation complex > component VIP4/LEO1 (2):
BolC2t12188H, BolC9t53722H

RNA biosynthesis > RNA polymerase II-dependent transcription > transcription elongation > PAF1C transcription initiation and elongation complex > component VIP5/RTF1 (1):
BolC1t03734H

RNA biosynthesis > RNA polymerase II-dependent transcription > transcription elongation > PAF1C transcription initiation and elongation complex > component VIP6/CTR9 (1):
BolC3t17840H

RNA biosynthesis > RNA polymerase II-dependent transcription > transcription elongation > PAF1C transcription initiation and elongation complex > component CDC73/PHP (1):
BolC5t32790H

RNA biosynthesis > RNA polymerase II-dependent transcription > transcription elongation > PAF1C transcription initiation and elongation complex > component VIP3/SKI8 (2):
BolC1t00925H BolC3t21221H
